# Folate biosynthesis - Neodiprion fabricii
KEGG pathway nfb00790
Organism: Neodiprion fabricii (Eukaryotes > Animals > Insects > Hymenoptera)
Genes are placed on KEGG's reference pathway by orthology. The organism may not use every step.
Class: Metabolism > Metabolism of cofactors and vitamins

Tetrahydrobiopterin biosynthesis, GTP => BH4 (module M00842, complete in this genome)
1) GTP => Formamidopyrimidine nucleoside triphosphate. GTP + H2O <=> Formamidopyrimidine nucleoside triphosphate (R00428, EC 3.5.4.16). Catalysed by GTP cyclohydrolase IA: Pu (124186078).
2) Formamidopyrimidine nucleoside triphosphate => 2,5-Diaminopyrimidine nucleoside triphosphate. Formamidopyrimidine nucleoside triphosphate + H2O <=> 2,5-Diaminopyrimidine nucleoside triphosphate + Formate (R05046, EC 3.5.4.16). Catalysed by GTP cyclohydrolase IA: Pu.
3) 2,5-Diaminopyrimidine nucleoside triphosphate <=> 2,5-Diamino-6-(5'-triphosphoryl-3',4'-trihydroxy-2'-oxopentyl)-amino-4-oxopyrimidine (R05048, EC 3.5.4.16). Catalysed by GTP cyclohydrolase IA: Pu.
4) 2,5-Diamino-6-(5'-triphosphoryl-3',4'-trihydroxy-2'-oxopentyl)-amino-4-oxopyrimidine => 7,8-Dihydroneopterin 3'-triphosphate. 7,8-Dihydroneopterin 3'-triphosphate + H2O <=> 2,5-Diamino-6-(5'-triphosphoryl-3',4'-trihydroxy-2'-oxopentyl)-amino-4-oxopyrimidine (R04639, EC 3.5.4.16). Catalysed by GTP cyclohydrolase IA: Pu.
5) 7,8-Dihydroneopterin 3'-triphosphate => 6-Pyruvoyltetrahydropterin. 7,8-Dihydroneopterin 3'-triphosphate <=> 6-Pyruvoyltetrahydropterin + Triphosphate (R04286, EC 4.2.3.12). Catalysed by 6-pyruvoyltetrahydropterin/6-carboxytetrahydropterin synthase: purple (124187138).
6) 6-Pyruvoyltetrahydropterin => Tetrahydrobiopterin. Tetrahydrobiopterin + 2 NADP+ <=> 6-Pyruvoyltetrahydropterin + 2 NADPH + 2 H+ (R08208, EC 1.1.1.153). Catalysed by sepiapterin reductase: 124180211, 124180212, 124180213.

Molybdenum cofactor biosynthesis, GTP => molybdenum cofactor (module M00880, complete in this genome)
1) GTP => (8S)-3',8-Cyclo-7,8-dihydroguanosine 5'-triphosphate. GTP + S-Adenosyl-L-methionine + Reduced acceptor <=> (8S)-3',8-Cyclo-7,8-dihydroguanosine 5'-triphosphate + 5'-Deoxyadenosine + L-Methionine + Acceptor (R09394, EC 4.1.99.22). Catalysed by GTP 3',8-cyclase / cyclic pyranopterin monophosphate synthase: Mocs1 (124186354).
2) (8S)-3',8-Cyclo-7,8-dihydroguanosine 5'-triphosphate => Precursor Z. (8S)-3',8-Cyclo-7,8-dihydroguanosine 5'-triphosphate + H2O <=> Precursor Z + Diphosphate (R11372, EC 4.6.1.17). Catalysed by GTP 3',8-cyclase / cyclic pyranopterin monophosphate synthase: Mocs1.
3) Precursor Z => Molybdopterin. Precursor Z + 2 Thiocarboxy-[sulfur-carrier protein] <=> Molybdopterin + 2 Sulfur-carrier protein (R09395, EC 2.8.1.12). Catalysed by molybdopterin synthase catalytic subunit: Mocs2B (124180880).
4) Molybdopterin => Adenylated molybdopterin. ATP + Molybdopterin <=> Diphosphate + Adenylated molybdopterin (R09726, EC 2.7.7.75). Catalysed by gephyrin: 124184438, 124184439.
5) Adenylated molybdopterin => Molybdoenzyme molybdenum cofactor. Adenylated molybdopterin + Molybdate <=> Molybdoenzyme molybdenum cofactor + AMP + H2O (R09735, EC 2.10.1.1). Catalysed by gephyrin: 124184438, 124184439.

Tetrahydrofolate biosynthesis, GTP => THF (module M00126, partly present)
1) GTP => Formamidopyrimidine nucleoside triphosphate. Reaction R00428 (Pu), as in step 1 of module M00842.
2) Formamidopyrimidine nucleoside triphosphate => 2,5-Diaminopyrimidine nucleoside triphosphate. Reaction R05046 (Pu), as in step 2 of module M00842.
3) 2,5-Diaminopyrimidine nucleoside triphosphate => 2,5-Diamino-6-(5'-triphosphoryl-3',4'-trihydroxy-2'-oxopentyl)-amino-4-oxopyrimidine. Reaction R05048 (Pu), as in step 3 of module M00842.
4) 2,5-Diamino-6-(5'-triphosphoryl-3',4'-trihydroxy-2'-oxopentyl)-amino-4-oxopyrimidine => 7,8-Dihydroneopterin 3'-triphosphate. Reaction R04639 (Pu), as in step 4 of module M00842.
5) 7,8-Dihydroneopterin 3'-triphosphate => Dihydroneopterin phosphate. Reaction R04638. No gene is listed for this step.
6) Dihydroneopterin phosphate => 7,8-Dihydroneopterin. Reaction R04621. No gene is listed for this step.
- Alternative to steps 5-6: 7,8-Dihydroneopterin 3'-triphosphate => 7,8-Dihydroneopterin. 7,8-Dihydroneopterin 3'-triphosphate + 3 H2O <=> 7,8-Dihydroneopterin + 3 Orthophosphate (R04620, EC 3.1.3.1). Catalysed by alkaline phosphatase: 124183071, 124183428, 124183644, 124183645, 124185415.
7) 7,8-Dihydroneopterin => 6-(Hydroxymethyl)-7,8-dihydropterin. Reaction R03504. No gene is listed for this step.
8) 6-(Hydroxymethyl)-7,8-dihydropterin => 6-Hydroxymethyl-7,8-dihydropterin diphosphate. Reaction R03503. No gene is listed for this step.
9) From the product of step 7: 6-(Hydroxymethyl)-7,8-dihydropterin => Dihydropteroate. Reaction R03066. No gene is listed for this step.
10) From the product of step 8: 6-Hydroxymethyl-7,8-dihydropterin diphosphate => Dihydropteroate. Reaction R03067. No gene is listed for this step.
11) Dihydropteroate => Dihydrofolate. ATP + Dihydropteroate + L-Glutamate <=> ADP + Orthophosphate + Dihydrofolate (R02237, EC 6.3.2.17). Catalysed by folylpolyglutamate synthase: Fpgs1 (124175736).
12) Dihydrofolate <=> Tetrahydrofolate. Tetrahydrofolate + NAD+ <=> Dihydrofolate + NADH + H+ (R00936, EC 1.5.1.3). Catalysed by dihydrofolate reductase: Dhfr (124177495). Alternatively: Tetrahydrofolate + NADP+ <=> Dihydrofolate + NADPH + H+ (R00939, EC 1.5.1.3). Catalysed by dihydrofolate reductase: Dhfr.

Further reactions
- 7,8-Dihydroneopterin 3'-triphosphate => 6-Carboxy-5,6,7,8-tetrahydropterin. 7,8-Dihydroneopterin 3'-triphosphate + H2O <=> 6-Carboxy-5,6,7,8-tetrahydropterin + Acetaldehyde + Triphosphate (R09959, EC 4.1.2.50). Catalysed by 6-pyruvoyltetrahydropterin/6-carboxytetrahydropterin synthase: purple.
- Dihydrofolate <=> Folate. Dihydrofolate + NAD+ <=> Folate + NADH + H+ (R02235, EC 1.5.1.3). Catalysed by dihydrofolate reductase: Dhfr.
- Folate => Tetrahydrofolate. Tetrahydrofolate + 2 NAD+ <=> Folate + 2 NADH + 2 H+ (R00937, EC 1.5.1.3). Catalysed by dihydrofolate reductase: Dhfr.
- Tetrahydrofolate <=> THF-L-glutamate. ATP + Tetrahydrofolate + L-Glutamate <=> ADP + Orthophosphate + THF-L-glutamate (R00942, EC 6.3.2.17). Catalysed by folylpolyglutamate synthase: Fpgs1.
- Folate => Tetrahydrofolate. Tetrahydrofolate + 2 NADP+ <=> Folate + 2 NADPH + 2 H+ (R00940, EC 1.5.1.3). Catalysed by dihydrofolate reductase: Dhfr.
- Dihydrofolate <=> Folate. Dihydrofolate + NADP+ <=> Folate + NADPH + H+ (R02236, EC 1.5.1.3). Catalysed by dihydrofolate reductase: Dhfr.
- 6-Pyruvoyltetrahydropterin => 6-Lactoyl-5,6,7,8-tetrahydropterin. 6-Lactoyl-5,6,7,8-tetrahydropterin + NADP+ <=> 6-Pyruvoyltetrahydropterin + NADPH + H+ (R04285, EC 1.1.1.184, 1.1.1.21). Catalysed by aldehyde reductase: 124185501, 124185502, 124185503, 124185504, 124185505; carbonyl reductase 1: 124186724, 124186725, 124186726.
- 6-Lactoyl-5,6,7,8-tetrahydropterin => Tetrahydrobiopterin. Tetrahydrobiopterin + NADP+ <=> 6-Lactoyl-5,6,7,8-tetrahydropterin + NADPH + H+ (R01813, EC 1.1.1.153). Catalysed by sepiapterin reductase: 124180211, 124180212, 124180213.
- Tetrahydrobiopterin => 4a-Hydroxytetrahydrobiopterin. L-Phenylalanine + Tetrahydrobiopterin + Oxygen <=> L-Tyrosine + 4a-Hydroxytetrahydrobiopterin (R07211, EC 1.14.16.1). Catalysed by phenylalanine-4-hydroxylase: Hn (124176863).
- 4a-Hydroxytetrahydrobiopterin => Dihydrobiopterin. 4a-Hydroxytetrahydrobiopterin <=> Dihydrobiopterin + H2O (R04734, EC 4.2.1.96). Catalysed by 4a-hydroxytetrahydrobiopterin dehydratase: Pcd (124180451).
- Dihydrobiopterin <=> Tetrahydrobiopterin. Dihydrobiopterin + NADH + H+ <=> Tetrahydrobiopterin + NAD+ (R01793, EC 1.5.1.34). Catalysed by dihydropteridine reductase: Dhpr (124178427).
- Tetrahydrobiopterin => 4a-Hydroxytetrahydrobiopterin. L-Tyrosine + Tetrahydrobiopterin + Oxygen <=> 3,4-Dihydroxy-L-phenylalanine + 4a-Hydroxytetrahydrobiopterin (R07212, EC 1.14.16.2). Catalysed by tyrosine 3-monooxygenase: ple (124176386).
- Tetrahydrobiopterin => 4a-Hydroxytetrahydrobiopterin. L-Tryptophan + Tetrahydrobiopterin + Oxygen <=> 5-Hydroxy-L-tryptophan + 4a-Hydroxytetrahydrobiopterin (R07213, EC 1.14.16.4). Catalysed by tryptophan 5-monooxygenase: Trhn (124175292).
- Dihydrobiopterin <=> Tetrahydrobiopterin. Dihydrobiopterin + NADPH + H+ <=> Tetrahydrobiopterin + NADP+ (R01794, EC 1.5.1.34). Catalysed by dihydropteridine reductase: Dhpr.
- 7,8-Dihydrobiopterin => Tetrahydrobiopterin. Tetrahydrobiopterin + NADP+ <=> 7,8-Dihydrobiopterin + NADPH + H+ (R11765, EC 1.5.1.3). Catalysed by dihydrofolate reductase: Dhfr.
- Sepiapterin => 7,8-Dihydrobiopterin. 7,8-Dihydrobiopterin + NADP+ <=> Sepiapterin + NADPH + H+ (R02975, EC 1.1.1.153, 1.1.1.184). Catalysed by sepiapterin reductase: 124180211, 124180212, 124180213; carbonyl reductase 1: 124186724, 124186725, 124186726.
- 6-Pyruvoyltetrahydropterin => 6-(1'-Hydroxy-2'-oxopropyl)-tetrahydropterin. 6-(1'-Hydroxy-2'-oxopropyl)-tetrahydropterin + NADP+ <=> 6-Pyruvoyltetrahydropterin + NADPH + H+ (R11763, EC 1.1.1.153). Catalysed by sepiapterin reductase: 124180211, 124180212, 124180213.
- 6-(1'-Hydroxy-2'-oxopropyl)-tetrahydropterin => Tetrahydrobiopterin. Tetrahydrobiopterin + NADP+ <=> 6-(1'-Hydroxy-2'-oxopropyl)-tetrahydropterin + NADPH + H+ (R11764, EC 1.1.1.21). Catalysed by aldehyde reductase: 124185501, 124185502, 124185503, 124185504, 124185505.
- Molybdoenzyme molybdenum cofactor => Thio-molybdenum cofactor. Molybdoenzyme molybdenum cofactor + L-Cysteine + Reduced acceptor + H+ <=> Thio-molybdenum cofactor + L-Alanine + H2O + Acceptor (R11583, EC 2.8.1.9). Catalysed by molybdenum cofactor sulfurtransferase: mal (124179721).
- THF-polyglutamate <=> THF-polyglutamate. ATP + THF-polyglutamate(n) + L-Glutamate <=> ADP + Orthophosphate + THF-polyglutamate(n+1) (R04241, EC 6.3.2.17). Catalysed by folylpolyglutamate synthase: Fpgs1.
- THF-polyglutamate => Tetrahydrofolate. THF-polyglutamate + (n-1) H2O <=> Tetrahydrofolate + (n-1) L-Glutamate (R04242, EC 3.4.19.9). Catalysed by gamma-glutamyl hydrolase: 124176675.

Modules complete in this genome
- Tetrahydrobiopterin biosynthesis, GTP => BH4 (M00842)
- Molybdenum cofactor biosynthesis, GTP => molybdenum cofactor (M00880)
